FAS: predicted functional interactions
Reactome functional interaction network. Organism: Homo sapiens.

- FAS has a predicted functional interaction (classifier score) with HIPK3 (0.91), PML (0.92), TNFSF13 (0.90).